Phosphatidylethanolamine biosynthesis in Junco hyemalis

Class: Phospholipid metabolism. Proteins placed by automatic annotation (unreviewed entries).

Sub-pathway: phosphatidylethanolamine from CDP-diacylglycerol
Step 2 of 2: phosphatidylserine decarboxylase (EC 4.1.1.65). Genes: PISD (A0A8C5J079)
  a 1,2-diacyl-sn-glycero-3-phospho-L-serine + H(+) = a 1,2-diacyl-sn-glycero-3-phosphoethanolamine + CO2 [RHEA:20828]

Not placed at a step:
Member: protein acetyllysine N-acetyltransferase (EC 2.3.1.286). Genes: ENSJHYG00000007969.1 (A0A8C5IW12)
  N(6)-propanoyl-L-lysyl-[protein] + NAD(+) + H2O = 3''-O-propanoyl-ADP-D-ribose + nicotinamide + L-lysyl-[protein] [RHEA:23500]
  N(6)-glutaryl-L-lysyl-[protein] + NAD(+) + H2O = 2''-O-glutaryl-ADP-D-ribose + nicotinamide + L-lysyl-[protein] [RHEA:47664]
  N(6)-acetyl-L-lysyl-[protein] + NAD(+) + H2O = 2''-O-acetyl-ADP-D-ribose + nicotinamide + L-lysyl-[protein] [RHEA:43636]
  N(6)-decanoyl-L-lysyl-[protein] + NAD(+) + H2O = 2''-O-decanoyl-ADP-D-ribose + nicotinamide + L-lysyl-[protein] [RHEA:70631]
  N(6)-succinyl-L-lysyl-[protein] + NAD(+) + H2O = 2''-O-succinyl-ADP-D-ribose + nicotinamide + L-lysyl-[protein] [RHEA:47668]
Member: protein acetyllysine N-acetyltransferase (EC 2.3.1.286). Genes: ENSJHYG00000007969.1 (A0A8C5IZ12)
  N(6)-acetyl-L-lysyl-[protein] + NAD(+) + H2O = 2''-O-acetyl-ADP-D-ribose + nicotinamide + L-lysyl-[protein] [RHEA:43636]
  N(6)-succinyl-L-lysyl-[protein] + NAD(+) + H2O = 2''-O-succinyl-ADP-D-ribose + nicotinamide + L-lysyl-[protein] [RHEA:47668]
  N(6)-decanoyl-L-lysyl-[protein] + NAD(+) + H2O = 2''-O-decanoyl-ADP-D-ribose + nicotinamide + L-lysyl-[protein] [RHEA:70631]
  N(6)-glutaryl-L-lysyl-[protein] + NAD(+) + H2O = 2''-O-glutaryl-ADP-D-ribose + nicotinamide + L-lysyl-[protein] [RHEA:47664]
  N(6)-propanoyl-L-lysyl-[protein] + NAD(+) + H2O = 3''-O-propanoyl-ADP-D-ribose + nicotinamide + L-lysyl-[protein] [RHEA:23500]
Other members. Genes: ENSJHYG00000007969.1 (A0A8C5IYI0)
